Hydrogen sulfide biosynthesis in Dendronalium phyllosphericum CENA369

Class: Sulfur metabolism. Proteins placed by automatic annotation (unreviewed entries).

Sub-pathway: sulfite from sulfate
Step 1 of 3: sulfate adenylyltransferase (EC 2.7.7.4). Genes: sat (I8752_08745, A0A8J7I1U1)
  sulfate + ATP + H(+) = adenosine 5'-phosphosulfate + diphosphate [RHEA:18133]
Step 3 of 3: phosphoadenylyl-sulfate reductase (thioredoxin) (EC 1.8.4.8). Genes: cysH (I8752_32020, A0A8J7I7D3)
  [thioredoxin]-disulfide + sulfite + adenosine 3',5'-bisphosphate + 2 H(+) = [thioredoxin]-dithiol + 3'-phosphoadenylyl sulfate [RHEA:11724]
